One subsystem of EMBL GEMs Nitrosomonas communis Nm2, a genome-scale metabolic model of Nitrosomonas communis Nm2: 126 reactions and 104 genes.
The model file names no subsystems; reactions are grouped by the subsystem or pathway that their identifiers have in BiGG, VMH, KEGG or MetaCyc, so a group may be only a fragment of its pathway.

1. 4-amino-4-deoxychorismate synthase, EC 2.6.1.85
   Chorismate + L-Glutamine → 4-amino-4-deoxychorismate + L-Glutamate  (cytosol)

2. 4-aminobenzoate synthase, EC 4.1.3.38
   4-amino-4-deoxychorismate → 4-Aminobenzoate + H+ + Pyruvate  (cytosol)
   Genes: WP_046849582.1

3. Dihydropteroate synthase, EC 2.5.1.15
   4-Aminobenzoate + 6-hydroxymethyl-dihydropterin pyrophosphate → Dihydropteroate + Diphosphate  (cytosol)
   Genes: WP_046849515.1

4. Dihydrofolate synthase, EC 6.3.2.17
   ATP + Dihydropteroate + L-Glutamate → ADP + 7,8-Dihydrofolate + H+ + Phosphate  (cytosol)
   Genes: WP_046850951.1

5. Dihydrofolate reductase, EC 1.5.1.3
   7,8-Dihydrofolate + H+ + Nicotinamide adenine dinucleotide phosphate - reduced ⇌ Nicotinamide adenine dinucleotide phosphate + 5,6,7,8-Tetrahydrofolate  (cytosol)
   Genes: WP_046848783.1

6. 1-deoxy-D-xylulose 5-phosphate synthase, EC 2.2.1.7
   Glyceraldehyde 3-phosphate + H+ + Pyruvate → CO2 + 1-deoxy-D-xylulose 5-phosphate  (cytosol)
   Genes: WP_046851265.1

7. 1-deoxy-D-xylulose reductoisomerase, EC 1.1.1.267
   1-deoxy-D-xylulose 5-phosphate + H+ + Nicotinamide adenine dinucleotide phosphate - reduced → 2-C-methyl-D-erythritol 4-phosphate + Nicotinamide adenine dinucleotide phosphate  (cytosol)
   Genes: WP_046849963.1

8. 2-C-methyl-D-erythritol 4-phosphate cytidylyltransferase, EC 2.7.7.60
   2-C-methyl-D-erythritol 4-phosphate + CTP + H+ → 4-(cytidine 5'-diphospho)-2-C-methyl-D-erythritol + Diphosphate  (cytosol)
   Genes: WP_046850836.1

9. 4-(cytidine 5'-diphospho)-2-C-methyl-D-erythritol kinase, EC 2.7.1.148
   4-(cytidine 5'-diphospho)-2-C-methyl-D-erythritol + ATP → 2-phospho-4-(cytidine 5'-diphospho)-2-C-methyl-D-erythritol + ADP + H+  (cytosol)
   Genes: WP_046850084.1

10. 2-C-methyl-D-erythritol 2,4-cyclodiphosphate synthase, EC 4.6.1.12
   2-phospho-4-(cytidine 5'-diphospho)-2-C-methyl-D-erythritol → 2-C-methyl-D-erythritol 2,4-cyclodiphosphate + CMP  (cytosol)
   Genes: WP_046850835.1

11. 2C-methyl-D-erythritol 2,4 cyclodiphosphate dehydratase
   2-C-methyl-D-erythritol 2,4-cyclodiphosphate + Nicotinamide adenine dinucleotide - reduced → 1-hydroxy-2-methyl-2-(E)-butenyl 4-diphosphate + H2O + Nicotinamide adenine dinucleotide  (cytosol)
   Genes: WP_046850692.1 or WP_046851381.1

12. 1-hydroxy-2-methyl-2-(E)-butenyl 4-diphosphate reductase (dmpp), EC 1.17.1.2
   H+ + 1-hydroxy-2-methyl-2-(E)-butenyl 4-diphosphate + Nicotinamide adenine dinucleotide - reduced → Dimethylallyl diphosphate + H2O + Nicotinamide adenine dinucleotide  (cytosol)
   Genes: WP_046850423.1 or WP_046851303.1

13. Dimethylallyltranstransferase, EC 2.5.1.1
   Dimethylallyl diphosphate + Isopentenyl diphosphate → Geranyl diphosphate + Diphosphate  (cytosol)
   Genes: WP_046851266.1

14. Geranyltranstransferase, EC 2.5.1.10
   Geranyl diphosphate + Isopentenyl diphosphate → Farnesyl diphosphate + Diphosphate  (cytosol)
   Genes: WP_046850636.1 or WP_046851266.1

15. Heme O synthase, EC 2.5.1.-
   Farnesyl diphosphate + H2O + Protoheme → Heme O + Diphosphate  (cytosol)
   Genes: WP_046851244.1

16. Octaprenyl pyrophosphate synthase, EC 2.5.1.90
   Farnesyl diphosphate + 5 Isopentenyl diphosphate → All-trans-Octaprenyl diphosphate + 5 Diphosphate  (cytosol)
   Genes: WP_046849085.1

17. 1,4-dihydroxy-2-naphthoate octaprenyltransferase
   1,4-Dihydroxy-2-naphthoate + All-trans-Octaprenyl diphosphate → 2-Demethylmenaquinone 8 + CO2 + H+ + Diphosphate  (cytosol)

18. S-adenosylmethione:2-demethylmenaquinone methyltransferase
   2-Demethylmenaquinone 8 + S-Adenosyl-L-methionine → S-Adenosyl-L-homocysteine + H+ + Menaquinone 8  (cytosol)
   Genes: WP_046849191.1

19. L-aspartate oxidase
   L-Aspartate + Menaquinone 8 → H+ + Iminoaspartate + Menaquinol 8  (cytosol)
   Genes: WP_046850938.1

20. Quinolinate synthase, EC 2.5.1.72
   Dihydroxyacetone phosphate + Iminoaspartate → 2 H2O + Phosphate + Quinolinate  (cytosol)
   Genes: WP_046850028.1

21. Nicotinate-nucleotide diphosphorylase (carboxylating), EC 2.4.2.19
   2 H+ + 5-Phospho-alpha-D-ribose 1-diphosphate + Quinolinate → CO2 + Nicotinate D-ribonucleotide + Diphosphate  (cytosol)
   Genes: WP_046850122.1

22. Hydroxybenzoate octaprenyltransferase, EC 2.5.1.39
   4-Hydroxybenzoate + All-trans-Octaprenyl diphosphate → 3-Octaprenyl-4-hydroxybenzoate + Diphosphate  (cytosol)
   Genes: WP_046849101.1

23. Octaprenyl-hydroxybenzoate decarboxylase, EC 4.1.1.98
   3-Octaprenyl-4-hydroxybenzoate + H+ → 2-Octaprenylphenol + CO2  (cytosol)
   Genes: WP_046849100.1

24. 2-Octaprenylphenol hydroxylase
   2-Octaprenylphenol + 0.5 O2 → 2-Octaprenyl-6-hydroxyphenol  (cytosol)
   Genes: WP_046850584.1

25. Undecaprenyl diphosphate synthase, EC 2.5.1, 2.5.1.31, 2.5.1.
   Farnesyl diphosphate + 8 Isopentenyl diphosphate → 8 Diphosphate + Undecaprenyl diphosphate  (cytosol)
   Genes: WP_046849961.1 or WP_046850636.1

26. 1-hydroxy-2-methyl-2-(E)-butenyl 4-diphosphate reductase (ipdp), EC 1.17.1.2
   H+ + 1-hydroxy-2-methyl-2-(E)-butenyl 4-diphosphate + Nicotinamide adenine dinucleotide - reduced → H2O + Isopentenyl diphosphate + Nicotinamide adenine dinucleotide  (cytosol)
   Genes: WP_046850423.1 or WP_046851303.1

27. Pyridoxine 5'-phosphate synthase
   1-deoxy-D-xylulose 5-phosphate + Nicotinamide adenine dinucleotide + O-Phospho-4-hydroxy-L-threonine → CO2 + H+ + 2 H2O + Nicotinamide adenine dinucleotide - reduced + Pyridoxine 5'-phosphate + Phosphate  (cytosol)
   Genes: WP_046850616.1 and WP_046850930.1

28. Pyridoxine 5'-phosphate oxidase, EC 1.4.3.5
   O2 + Pyridoxine 5'-phosphate → Hydrogen peroxide + Pyridoxal 5'-phosphate  (cytosol)
   Genes: WP_046850943.1

29. D-alanine transaminase
   D-Alanine + Pyridoxal 5'-phosphate → Pyridoxamine 5'-phosphate + Pyruvate  (cytosol)
   Genes: WP_046851025.1

30. Pyridoxamine 5'-phosphate oxidase, EC 1.4.3.5
   H2O + O2 + Pyridoxamine 5'-phosphate → Hydrogen peroxide + Ammonium + Pyridoxal 5'-phosphate  (cytosol)
   Genes: WP_046850943.1

31. Alanine transaminase
   L-Alanine + Pyridoxal 5'-phosphate → Pyridoxamine 5'-phosphate + Pyruvate  (cytosol)
   Genes: WP_046851025.1

32. Thiazole phosphate synthesis
   ATP + L-Cysteine + 1-deoxy-D-xylulose 5-phosphate + L-Tyrosine → 4-Methyl-5-(2-phosphoethyl)-thiazole + L-Alanine + AMP + CO2 + H+ + H2O + Diphosphate + 4-Hydroxy-benzyl alcohol  (cytosol)
   Genes: WP_046849881.1 or WP_046851304.1

33. Thiamine-phosphate diphosphorylase, EC 2.5.1.3
   2-Methyl-4-amino-5-hydroxymethylpyrimidine diphosphate + 4-Methyl-5-(2-phosphoethyl)-thiazole + H+ → Diphosphate + Thiamin monophosphate  (cytosol)
   Genes: WP_046850394.1

34. Thiamine-phosphate kinase, EC 2.7.4.16
   ATP + Thiamin monophosphate → ADP + Thiamine diphosphate  (cytosol)
   Genes: WP_046849881.1

35. Thiamin pyrophosphatase, EC 3.6.1.15
   H2O + Thiamine diphosphate → H+ + Phosphate + Thiamin monophosphate  (cytosol)
   Genes: WP_046850800.1

36. Acidphosphatase, EC 3.1.3.2
   2 H2O + Thiamine diphosphate → H+ + 2 Phosphate + Thiamin  (cytosol)
   Genes: WP_046850988.1

37. Thiazole phosphate synthesis
   ATP + Dehydroglycine + 1-deoxy-D-xylulose 5-phosphate + H+ + IscS with bound sulfur + Nicotinamide adenine dinucleotide phosphate - reduced → 4-Methyl-5-(2-phosphoethyl)-thiazole + AMP + CO2 + 2 H2O + IscS sulfur acceptor protein + Nicotinamide adenine dinucleotide phosphate + Diphosphate  (cytosol)
   Genes: WP_046849200.1 and WP_046849832.1 and WP_046850374.1 and WP_046850394.1

38. ISC Cysteine desulfuration
   L-Cysteine + IscS sulfur acceptor protein → L-Alanine + IscS with bound sulfur  (cytosol)
   Genes: WP_046849832.1

39. ISC [2Fe-2S] regeneration
   [2Fe-1S] desulfurated iron-sulfur cluster + IscS with bound sulfur + IscU scaffold protein → 4 H+ + IscS sulfur acceptor protein + IscU with bound [2Fe-2S] cluster  (cytosol)
   Genes: WP_046848808.1 and WP_046849832.1

40. ISC [2Fe-2S] Synthesis II
   Flavin adenine dinucleotide reduced + 2 Fe2+ + 2 IscS with bound sulfur + IscU with bound [2Fe-2S] cluster → Flavin adenine dinucleotide oxidized + 6 H+ + 2 IscS sulfur acceptor protein + IscU with two bound [2Fe-2S] clusters  (cytosol)
   Genes: WP_046848808.1 and WP_046849832.1

41. ISC [4Fe-4S] Reduction
   Flavin adenine dinucleotide reduced + 2 H+ + IscU with two bound [2Fe-2S] clusters → Flavin adenine dinucleotide oxidized + IscU with bound [4Fe-4S] cluster  (cytosol)
   Genes: WP_046848807.1 or (WP_046848808.1 and WP_046849832.1)

42. ISC [4Fe-4S] Transfer
   4 H+ + IscU with bound [4Fe-4S] cluster → [4Fe-4S] iron-sulfur cluster + IscU scaffold protein  (cytosol)
   Genes: (WP_046848802.1 and WP_046848807.1) or (WP_046848808.1 and WP_046849832.1)

43. Lipoate synthase
   [4Fe-4S] iron-sulfur cluster + 2 S-Adenosyl-L-methionine + H+ + Nicotinamide adenine dinucleotide + Octanoate (protein bound) → [2Fe-2S] iron-sulfur cluster + 2 5'-Deoxyadenosine + 2 Fe2+ + Lipoate (protein bound) + 2 L-Methionine + Nicotinamide adenine dinucleotide - reduced  (cytosol)
   Genes: WP_046850313.1

44. Biotin synthase
   [2Fe-2S] iron-sulfur cluster + S-Adenosyl-L-methionine + Dethiobiotin → [2Fe-1S] desulfurated iron-sulfur cluster + Biotin + 5'-Deoxyadenosine + H+ + L-Methionine  (cytosol)
   Genes: WP_082110547.1

45. Biotin synthase, EC 2.8.1.6
   Dethiobiotin + 2 Sulfur ⇌ Biotin + Hydrogen sulfide  (cytosol)

46. 5'-deoxyadenosine nuclosidase
   5'-Deoxyadenosine + H2O → 5'-deoxyribose + Adenine  (cytosol)
   Genes: WP_082110538.1

47. Ferrochelatase, EC 4.99.1.1
   Fe2+ + Protoporphyrin → 2 H+ + Protoheme  (cytosol)
   Genes: WP_046849013.1

48. Sirohydrochlorin ferrochelatase, EC 4.99.1.4
   Fe2+ + Sirohydrochlorin → 3 H+ + Siroheme  (cytosol)
   Genes: WP_046849513.1

49. ISC [2Fe-2S] Transfer
   4 H+ + IscU with bound [2Fe-2S] cluster → [2Fe-2S] iron-sulfur cluster + IscU scaffold protein  (cytosol)
   Genes: (WP_046848802.1 and WP_046848807.1) or (WP_046848808.1 and WP_046849832.1)

50. Gamma-glutamylcysteine synthetase, EC 6.3.2.2
   ATP + L-Cysteine + L-Glutamate → ADP + Gamma-L-Glutamyl-L-cysteine + H+ + Phosphate  (cytosol)

51. Glutathione synthetase, EC 6.3.2.3
   ATP + Gamma-L-Glutamyl-L-cysteine + Glycine → ADP + Reduced glutathione + H+ + Phosphate  (cytosol)
   Genes: WP_046849529.1

52. Formaldehyde glutathione ligase (spontaneous), EC 4.4.1.22
   Formaldehyde + Reduced glutathione ⇌ Hydroxymethylglutathione  (cytosol)
   Genes: none (spontaneous)

53. Formaldehyde dehydrogenase, EC 1.1.1, 1.1.1.284
   Hydroxymethylglutathione + Nicotinamide adenine dinucleotide ⇌ S-Formylglutathione + H+ + Nicotinamide adenine dinucleotide - reduced  (cytosol)
   Genes: WP_046850628.1

54. S-Formylglutathione hydralase, EC 3.1.2.12
   S-Formylglutathione + H2O → Formate + Reduced glutathione + H+  (cytosol)
   Genes: WP_046850629.1

55. Glutathione oxidoreductase, EC 1.8.1.7
   Oxidized glutathione + H+ + Nicotinamide adenine dinucleotide phosphate - reduced ⇌ 2 Reduced glutathione + Nicotinamide adenine dinucleotide phosphate  (cytosol)

56. Glutamyl-tRNA synthetase, EC 6.1.1.24
   ATP + L-Glutamate + TRNA (Glu) → AMP + L-Glutamyl-tRNA(Glu) + Diphosphate  (cytosol)
   Genes: WP_046849508.1

57. Glutamyl-tRNA reductase, EC 1.2.1.70
   L-Glutamyl-tRNA(Glu) + H+ + Nicotinamide adenine dinucleotide phosphate - reduced → L-Glutamate 1-semialdehyde + Nicotinamide adenine dinucleotide phosphate + TRNA (Glu)  (cytosol)
   Genes: WP_046849564.1

58. Glutamate-1-semialdehyde aminotransferase, EC 5.4.3.8
   L-Glutamate 1-semialdehyde ⇌ 5-Amino-4-oxopentanoate  (cytosol)
   Genes: WP_046850393.1

59. Porphobilinogen synthase, EC 4.2.1.24
   2 5-Amino-4-oxopentanoate → H+ + 2 H2O + Porphobilinogen  (cytosol)
   Genes: WP_046849504.1

60. Hydroxymethylbilane synthase, EC 4.3.1.8
   H2O + 4 Porphobilinogen → Hydroxymethylbilane + 4 Ammonium  (cytosol)
   Genes: WP_046850022.1

61. Uroporphyrinogen-III synthase, EC 4.2.1.75
   Hydroxymethylbilane → H2O + Uroporphyrinogen III  (cytosol)
   Genes: WP_046850021.1

62. Uroporphyrinogen methyltransferase, EC 2.1.1.107
   2 S-Adenosyl-L-methionine + Uroporphyrinogen III → 2 S-Adenosyl-L-homocysteine + Dihydrosirohydrochlorin + H+  (cytosol)
   Genes: WP_046849513.1 or WP_046850020.1

63. Sirohydrochlorin dehydrogenase (NAD), EC 1.3.1.76
   Dihydrosirohydrochlorin + Nicotinamide adenine dinucleotide → H+ + Nicotinamide adenine dinucleotide - reduced + Sirohydrochlorin  (cytosol)
   Genes: WP_046849513.1

64. Uroporphyrinogen decarboxylase (uroporphyrinogen III), EC 4.1.1.37
   4 H+ + Uroporphyrinogen III → 4 CO2 + Coproporphyrinogen III  (cytosol)
   Genes: WP_046850602.1

65. Coproporphyrinogen oxidase (O2 required), EC 1.3.3.3
   Coproporphyrinogen III + 2 H+ + O2 → 2 CO2 + 2 H2O + Protoporphyrinogen IX  (cytosol)
   Genes: WP_046850614.1

66. Protoporphyrinogen oxidase (aerobic), EC 1.3.3.4
   1.5 O2 + Protoporphyrinogen IX → 3 H2O + Protoporphyrin  (cytosol)
   Genes: WP_046849562.1 or WP_046850803.1 or WP_082110312.1

67. Oxygen Independent coproporphyrinogen-III oxidase, EC 1.3.99.22
   2 S-Adenosyl-L-methionine + Coproporphyrinogen III → 2 CO2 + 2 5'-Deoxyadenosine + 2 L-Methionine + Protoporphyrinogen IX  (cytosol)
   Genes: WP_046850390.1

68. O-Phospho-4-hydroxy-L-threonine:2-oxoglutarate aminotransferase, EC 2.6.1.52
   L-Glutamate + 2-Oxo-3-hydroxy-4-phosphobutanoate ⇌ 2-Oxoglutarate + O-Phospho-4-hydroxy-L-threonine  (cytosol)
   Genes: WP_046851117.1

69. S-adenosylmethione:2-demthylmenaquinole methyltransferase (menaquinone 8), EC 2.1.1.163
   2-Demethylmenaquinol 8 + S-Adenosyl-L-methionine → S-Adenosyl-L-homocysteine + H+ + Menaquinol 8  (cytosol)
   Genes: WP_046849191.1 or WP_046851502.1

70. 4-amino-2-methyl-5-phosphomethylpyrimidine synthetase
   5-amino-1-(5-phospho-D-ribosyl)imidazole + H2O → 4-Amino-2-methyl-5-phosphomethylpyrimidine + 2 Formate + 4 H+  (cytosol)
   Genes: WP_046849919.1

71. Phosphomethylpyrimidine kinase, EC 2.7.4.7
   4-Amino-2-methyl-5-phosphomethylpyrimidine + ATP → 2-Methyl-4-amino-5-hydroxymethylpyrimidine diphosphate + ADP  (cytosol)
   Genes: WP_046850394.1 or WP_046850395.1

72. 2-Methyl-4-amino-5-hydroxymethylpyrimidine diphosphatase
   2-Methyl-4-amino-5-hydroxymethylpyrimidine diphosphate + H2O → 4-Amino-2-methyl-5-phosphomethylpyrimidine + H+ + Phosphate  (cytosol)
   Genes: WP_046850800.1

73. 4-amino-2-methyl-5-phosphomethylpyrimidine synthetase
   5-amino-1-(5-phospho-D-ribosyl)imidazole + H2O + Nicotinamide adenine dinucleotide → 4-Amino-2-methyl-5-phosphomethylpyrimidine + 2 Formate + 3 H+ + Nicotinamide adenine dinucleotide - reduced  (cytosol)
   Genes: WP_046849919.1

74. Aspartate 1-decarboxylase, EC 4.1.1.15
   L-Aspartate + H+ → Beta-Alanine + CO2  (cytosol)

75. Pantothenate synthase, EC 6.3.2.1
   Beta-Alanine + ATP + (R)-Pantoate → AMP + H+ + (R)-Pantothenate + Diphosphate  (cytosol)
   Genes: WP_046849912.1

76. Pantothenate kinase, EC 2.7.1.33
   ATP + (R)-Pantothenate → D-4'-Phosphopantothenate + ADP + H+  (cytosol)
   Genes: WP_052752104.1

77. Phosphopantothenate-cysteine ligase, EC 6.3.2.5
   D-4'-Phosphopantothenate + CTP + L-Cysteine → N-((R)-4-Phosphopantothenoyl)-L-cysteine + CMP + H+ + Diphosphate  (cytosol)
   Genes: WP_046850999.1

78. Phosphopantothenoylcysteine decarboxylase, EC 4.1.1.36
   N-((R)-4-Phosphopantothenoyl)-L-cysteine + H+ → CO2 + Pantetheine 4'-phosphate  (cytosol)
   Genes: WP_046850999.1

79. Pantetheine-phosphate adenylyltransferase, EC 2.7.7.3
   ATP + H+ + Pantetheine 4'-phosphate → Dephospho-CoA + Diphosphate  (cytosol)
   Genes: WP_046849848.1

80. Dephospho-CoA kinase, EC 2.7.1.24
   ATP + Dephospho-CoA → ADP + Coenzyme A + H+  (cytosol)
   Genes: WP_046850014.1

81. L-aspartate oxidase
   L-Aspartate + Ubiquinone-8 → H+ + Iminoaspartate + Ubiquinol-8  (cytosol)
   Genes: WP_046850938.1

82. L-aspartate oxidase, EC 1.5.99
   L-Aspartate + Fumarate → H+ + Iminoaspartate + Succinate  (cytosol)
   Genes: WP_046850938.1

83. L-aspartate oxidase, EC 1.4.3.16
   L-Aspartate + O2 → H+ + Hydrogen peroxide + Iminoaspartate  (cytosol)
   Genes: WP_046850938.1

84. Biotin synthase (ala-L producing)
   L-Cysteine + Dethiobiotin → L-Alanine + Biotin + 2 H+  (cytosol)
   Genes: WP_082110547.1

85. Biotin synthase, EC 2.8.1.6
   S-Adenosyl-L-methionine + Dethiobiotin + Sulfur → Biotin + 5'-Deoxyadenosine + H+ + L-Methionine  (cytosol)
   Genes: WP_082110547.1

86. Chorismate pyruvate lyase, EC 4.1.3.40
   Chorismate → 4-Hydroxybenzoate + Pyruvate  (cytosol)
   Genes: WP_046849102.1

87. 3,4-Dihydroxy-2-butanone-4-phosphate synthase, EC 4.1.99.12
   D-Ribulose 5-phosphate → 3,4-dihydroxy-2-butanone 4-phosphate + Formate + H+  (cytosol)
   Genes: WP_046849884.1

88. Riboflavin synthase, EC 2.5.1.78
   4-(1-D-Ribitylamino)-5-aminouracil + 3,4-dihydroxy-2-butanone 4-phosphate → 6,7-Dimethyl-8-(1-D-ribityl)lumazine + 2 H2O + Phosphate  (cytosol)
   Genes: WP_046849883.1 or (WP_046849883.1 and WP_046849885.1)

89. Riboflavin synthase, EC 2.5.1.9
   2 6,7-Dimethyl-8-(1-D-ribityl)lumazine → 4-(1-D-Ribitylamino)-5-aminouracil + Riboflavin  (cytosol)
   Genes: WP_046849883.1 or WP_046849885.1 or (WP_046849883.1 and WP_046849885.1)

90. Flavin reductase, EC 1.5.1.41
   H+ + Nicotinamide adenine dinucleotide phosphate - reduced + Riboflavin → Nicotinamide adenine dinucleotide phosphate + Reduced riboflavin  (cytosol)
   Genes: WP_046848711.1 and WP_046848712.1

91. Riboflavin kinase, EC 2.7.1.26
   ATP + Riboflavin → ADP + FMN + H+  (cytosol)
   Genes: WP_046851329.1

92. FMN adenylyltransferase, EC 2.7.7.2
   ATP + FMN + H+ → Flavin adenine dinucleotide oxidized + Diphosphate  (cytosol)
   Genes: WP_046851329.1

93. FMN reductase, EC 1.5.1.42
   FMN + H+ + Nicotinamide adenine dinucleotide - reduced → Reduced FMN + Nicotinamide adenine dinucleotide  (cytosol)
   Genes: WP_046849052.1 or WP_082110568.1

94. FMN reductase, EC 1.5.1.39
   FMN + H+ + Nicotinamide adenine dinucleotide phosphate - reduced → Reduced FMN + Nicotinamide adenine dinucleotide phosphate  (cytosol)
   Genes: WP_046849052.1 or (WP_046848711.1 and WP_046848712.1)

95. 1,4-dihydroxy-2-napthoyl-CoA synthase
   H+ + O-Succinylbenzoyl-CoA → 1,4-dihydroxy-2-napthoyl-CoA + H2O  (cytosol)

96. 1,4-dihydroxy-2-napthoyl-CoA thioesterase
   1,4-dihydroxy-2-napthoyl-CoA + H2O → Coenzyme A + 1,4-Dihydroxy-2-naphthoate + H+  (cytosol)
   Genes: WP_046848876.1

97. Erythrose 4-phosphate dehydrogenase, EC 1.2.1.72
   D-Erythrose 4-phosphate + H2O + Nicotinamide adenine dinucleotide ⇌ 4-Phospho-D-erythronate + 2 H+ + Nicotinamide adenine dinucleotide - reduced  (cytosol)
   Genes: WP_046850409.1

98. Erythronate 4-phosphate (4per) dehydrogenase, EC 1.1.1.290
   4-Phospho-D-erythronate + Nicotinamide adenine dinucleotide ⇌ H+ + Nicotinamide adenine dinucleotide - reduced + 2-Oxo-3-hydroxy-4-phosphobutanoate  (cytosol)

99. FAD reductase, EC 1.5.1.45
   Flavin adenine dinucleotide oxidized + H+ + Nicotinamide adenine dinucleotide phosphate - reduced → Flavin adenine dinucleotide reduced + Nicotinamide adenine dinucleotide phosphate  (cytosol)
   Genes: WP_046848711.1 and WP_046848712.1

100. GDP diphosphokinase, EC 2.7.6.5
   ATP + GDP → AMP + H+ + Guanosine 3',5'-bis(diphosphate)  (cytosol)
   Genes: WP_046848708.1 or WP_046850859.1

101. Guanosine-3',5'-bis(diphosphate) 3'-diphosphatase, EC 3.1.7.2
   H2O + Guanosine 3',5'-bis(diphosphate) → GDP + Diphosphate  (cytosol)
   Genes: WP_046850859.1

102. GTP cyclohydrolase I, EC 3.5.4.16
   GTP + H2O → 2-Amino-4-hydroxy-6-(erythro-1,2,3-trihydroxypropyl)dihydropteridine triphosphate + Formate + H+  (cytosol)
   Genes: WP_046850243.1 or WP_046851264.1

103. Dihydroneopterin triphosphate pyrophosphatase, EC 3.6.1.67
   2-Amino-4-hydroxy-6-(erythro-1,2,3-trihydroxypropyl)dihydropteridine triphosphate + H2O → Dihydroneopterin monophosphate + H+ + Diphosphate  (cytosol)
   Genes: WP_046849007.1 or WP_046849474.1 or WP_046850012.1 or WP_046851009.1

104. Dihydroneopterin monophosphate dephosphorylase, EC 3.6.1.-
   Dihydroneopterin monophosphate + H2O → Dihydroneopterin + Phosphate  (cytosol)
   Genes: WP_046849474.1 or WP_046851009.1

105. Dihydroneopterin aldolase reversible, EC 4.1.2.25
   Dihydroneopterin ⇌ 6-hydroxymethyl dihydropterin + Glycolaldehyde  (cytosol)
   Genes: WP_046848868.1

106. 6-hydroxymethyl-dihydropterin pyrophosphokinase, EC 2.7.6.3
   6-hydroxymethyl dihydropterin + ATP → 6-hydroxymethyl-dihydropterin pyrophosphate + AMP + H+  (cytosol)
   Genes: WP_046849915.1

107. GTP cyclohydrolase II (25drapp), EC 3.5.4.25
   GTP + 3 H2O → 2,5-Diamino-6-(ribosylamino)-4-(3H)-pyrimidinone 5'-phosphate + Formate + 2 H+ + Diphosphate  (cytosol)
   Genes: WP_046849884.1

108. Diaminohydroxyphosphoribosylaminopryrimidine deaminase (25drapp), EC 3.5.4.26
   2,5-Diamino-6-(ribosylamino)-4-(3H)-pyrimidinone 5'-phosphate + H+ + H2O → 5-Amino-6-(5'-phosphoribosylamino)uracil + Ammonium  (cytosol)
   Genes: WP_046851886.1

109. 5-amino-6-(5-phosphoribosylamino)uracil reductase, EC 1.1.1.193
   5-Amino-6-(5'-phosphoribosylamino)uracil + H+ + Nicotinamide adenine dinucleotide phosphate - reduced → 5-Amino-6-(5'-phosphoribitylamino)uracil + Nicotinamide adenine dinucleotide phosphate  (cytosol)
   Genes: WP_046851886.1

110. Pyrimidine phosphatase, EC 3.1.3.-
   5-Amino-6-(5'-phosphoribitylamino)uracil + H2O → 4-(1-D-Ribitylamino)-5-aminouracil + Phosphate  (cytosol)

111. GTP diphosphokinase, EC 2.7.6.5
   ATP + GTP → AMP + Guanosine 3'-diphosphate 5'-triphosphate + H+  (cytosol)
   Genes: WP_046848708.1

112. Guanosine 3'-diphosphate 5'-triphosphate 3'-diphosphatase, EC 3.1.7.2
   Guanosine 3'-diphosphate 5'-triphosphate + H2O → GTP + Diphosphate  (cytosol)
   Genes: WP_046850859.1

113. Guanosine-5'-triphosphate,3'-diphosphate diphosphatase, EC 3.6.1.40
   Guanosine 3'-diphosphate 5'-triphosphate + H2O → H+ + Phosphate + Guanosine 3',5'-bis(diphosphate)  (cytosol)
   Genes: WP_046851309.1

114. Hydroxyethylthiazole kinase, EC 2.7.1.50
   4-Methyl-5-(2-hydroxyethyl)-thiazole + ATP → 4-Methyl-5-(2-phosphoethyl)-thiazole + ADP + H+  (cytosol)

115. Hydroxymethylpyrimidine kinase (ATP), EC 2.7.1.49
   4-Amino-5-hydroxymethyl-2-methylpyrimidine + ATP → 4-Amino-2-methyl-5-phosphomethylpyrimidine + ADP + H+  (cytosol)
   Genes: WP_046850394.1 or WP_046850395.1

116. Lipoyl(octanoyl) transferase
   H+ + Octanoyl-ACP (n-C8:0ACP) → Acyl carrier protein + Octanoate (protein bound)  (cytosol)
   Genes: WP_046851727.1

117. 3-methyl-2-oxobutanoate hydroxymethyltransferase, EC 2.1.2.11
   3-Methyl-2-oxobutanoate + H2O + 5,10-Methylenetetrahydrofolate → 2-Dehydropantoate + 5,6,7,8-Tetrahydrofolate  (cytosol)
   Genes: WP_046849913.1

118. 2-dehydropantoate 2-reductase, EC 1.1.1.169
   2-Dehydropantoate + H+ + Nicotinamide adenine dinucleotide phosphate - reduced → Nicotinamide adenine dinucleotide phosphate + (R)-Pantoate  (cytosol)
   Genes: WP_046850041.1

119. NAD diphosphatase, EC 3.6.1.9
   H2O + Nicotinamide adenine dinucleotide → AMP + 2 H+ + NMN  (cytosol)
   Genes: WP_046850811.1 or WP_046851830.1

120. Nicotinamide-nucleotide adenylyltransferase, EC 2.7.7.18
   ATP + H+ + NMN → Nicotinamide adenine dinucleotide + Diphosphate  (cytosol)
   Genes: WP_046850851.1

121. NAD kinase, EC 2.7.1.23
   ATP + Nicotinamide adenine dinucleotide → ADP + H+ + Nicotinamide adenine dinucleotide phosphate  (cytosol)
   Genes: WP_046849011.1

122. NAD nucleosidase, EC 3.5.1.-
   H2O + Nicotinamide adenine dinucleotide → ADPribose + H+ + Nicotinamide  (cytosol)

123. Nicotinamidase, EC 3.5.1.19
   H2O + Nicotinamide → Nicotinate + Ammonium  (cytosol)
   Genes: WP_046848959.1 or WP_046851298.1

124. Nmn hydrolysis, EC 3.1.3.5
   H2O + NMN → Phosphate + N Ribosylnicotinamide C11H15N2O5  (extracellular space)
   Genes: WP_046848711.1

125. Ribosylnicotinamide kinase, EC 2.7.1.22
   ATP + N Ribosylnicotinamide C11H15N2O5 → ADP + H+ + NMN  (cytosol)
   Genes: WP_046850513.1

126. Tyrosine lyase, EC 4.1.99.19
   S-Adenosyl-L-methionine + Nicotinamide adenine dinucleotide phosphate - reduced + L-Tyrosine → P-Cresol + 5'-Deoxyadenosine + Dehydroglycine + H+ + L-Methionine + Nicotinamide adenine dinucleotide phosphate  (cytosol)
   Genes: WP_046850375.1

Subsystem: Cofactor and Prosthetic Group Biosynthesis